Pathway: Glutathione metabolism - Glutamicibacter protophormiae
KEGG pathway gpr00480
Organism: Glutamicibacter protophormiae (Prokaryotes > Bacteria > Actinomycetota > Glutamicibacter)
Genes are placed on KEGG's reference pathway by orthology. The organism may not use every step.
Only part of this genome's gene assignments is listed here.
Class: Metabolism > Metabolism of other amino acids

[Reactions]
L-Glutamate => gamma-L-Glutamyl-L-cysteine. ATP + L-Glutamate + L-Cysteine <=> ADP + Orthophosphate + gamma-L-Glutamyl-L-cysteine (R00894, EC 6.3.2.2). Catalysed by glutamate---cysteine ligase / carboxylate-amine ligase: JQN66_11810.
5-Oxoproline => L-Glutamate. ATP + 5-Oxoproline + 2 H2O <=> ADP + Orthophosphate + L-Glutamate (R00251, EC 3.5.2.9). Catalysed by 5-oxoprolinase (ATP-hydrolysing) subunit A: JQN66_03490.
Glutathione => Cys-Gly + L-Glutamate. Glutathione + H2O <=> Cys-Gly + L-Glutamate (R00494, EC 3.4.19.13). Catalysed by gamma-glutamyltranspeptidase / glutathione hydrolase: ggt (JQN66_01400).
Cys-Gly => Glycine + L-Cysteine. Cys-Gly + H2O <=> L-Cysteine + Glycine (R00899, EC 3.4.11.1, 3.4.11.2). Catalysed by leucyl aminopeptidase: JQN66_10680; aminopeptidase N: pepN (JQN66_08220), pepN (JQN66_09720).
Glutathione + L-Amino acid => (5-L-Glutamyl)-L-amino acid + Cys-Gly. Glutathione + L-Amino acid <=> Cys-Gly + (5-L-Glutamyl)-L-amino acid (R01262, EC 2.3.2.2). Catalysed by gamma-glutamyltranspeptidase / glutathione hydrolase: ggt.
R-S-Glutathione => R-S-Cysteinylglycine + L-Glutamate. R-S-Glutathione + H2O <=> R-S-Cysteinylglycine + L-Glutamate (R03916, EC 2.3.2.2). Catalysed by gamma-glutamyltranspeptidase / glutathione hydrolase: ggt.
R-S-Cysteinylglycine => S-Substituted L-cysteine + Glycine. R-S-Cysteinylglycine + H2O <=> S-Substituted L-cysteine + Glycine (R04951, EC 3.4.11.1, 3.4.11.2). Catalysed by leucyl aminopeptidase: JQN66_10680; aminopeptidase N: pepN.
NADP+ => NADPH. Isocitrate + NADP+ <=> 2-Oxoglutarate + CO2 + NADPH + H+ (R00267, EC 1.1.1.42). Catalysed by isocitrate dehydrogenase: JQN66_03515.
NADP+ => NADPH. 6-Phospho-D-gluconate + NADP+ <=> D-Ribulose 5-phosphate + CO2 + NADPH + H+ (R01528, EC 1.1.1.44). Catalysed by 6-phosphogluconate dehydrogenase: gndA (JQN66_07930).
NADP+ => NADPH. beta-D-Glucose 6-phosphate + NADP+ <=> D-Glucono-1,5-lactone 6-phosphate + NADPH + H+ (R02736, EC 1.1.1.363, 1.1.1.49). Catalysed by glucose-6-phosphate 1-dehydrogenase: JQN66_09895.
